RNA degradation - Citrus sinensis (Valencia orange)
KEGG pathway cit03018
Organism: Citrus sinensis (Valencia orange) (Eukaryotes > Plants > Eudicots > Rue family)
Derived from the reference map by orthology, which does not show that the pathway is active here.
Class: Genetic Information Processing > Folding, sorting and degradation

[Interactions and regulation (reference wiring, genes placed by orthology)]
* PABP2 group (PABP2, 102615487 [PABPC], 102616823 [PABPC], 102618925 [PABPC], 102628035 [PABPC]) activates 102614741 [CNOT7_8] group (102614741 [CNOT7_8], 102622681 [CNOT7_8], 102626974 [CNOT7_8], 102628865 [CNOT7_8], 102630158 [CNOT7_8], 107174345 [CNOT7_8], 127903028 [CNOT7_8]).

[Genes]
* 102627664: uncharacterized protein LOC102627664 isoform X1 [K07573]
* 102607744: exosome complex component RRP4 homolog [K03679]
* 102617858: uncharacterized protein LOC102617858 [K03681]
* 102615861: uncharacterized protein LOC102615861 [K12586]
* 102620951: exosome complex component RRP41-like [K12587]
* 102629532: uncharacterized protein LOC102629532 [K12589]
* 102622275: exosome complex component RRP41 homolog [K11600]
* 102609391: exosome complex exonuclease RRP46 homolog isoform X1 [K12590]
* 102613621: exosome complex component RRP45A isoform X2 [K03678]
* 102626500: exosome complex component RRP45A-like isoform X1 [K03678]
* 102613015: exosome complex exonuclease RRP44 homolog A [K12585; EC 3.1.13.-]
* 102609201: protein RRP6-like 2 isoform X1 [K12591; EC 3.1.13.-]
* 102630867: uncharacterized protein LOC102630867 [K12592]
* 102624538: uncharacterized protein LOC102624538 [K12593]
* 102623093: uncharacterized protein LOC102623093 isoform X1 [K03514; EC 2.7.7.19]
* 102611776: DExH-box ATP-dependent RNA helicase DExH10 [K12598; EC 5.6.2.6]
* 102621716: DExH-box ATP-dependent RNA helicase DExH9 [K12598; EC 5.6.2.6]
* 102630388: DExH-box ATP-dependent RNA helicase DExH11 isoform X1 [K12599; EC 5.6.2.6]
* 102614709: tetratricopeptide repeat protein SKI3 isoform X1 [K12600]
* 102628906: WD repeat-containing protein VIP3 [K12602]
* 102615682: carbon catabolite repressor protein 4 homolog 1 [K12603; EC 3.1.13.4]
* 102627526: carbon catabolite repressor protein 4 homolog 4 isoform X1 [K12603; EC 3.1.13.4]
* 102630812: uncharacterized protein LOC102630812 isoform X2 [K12604]
* 102577999: probable NOT transcription complex subunit VIP2 isoform X1 [K12605]
* 102613279: general negative regulator of transcription subunit 3 isoform X1 [K12580]
* 102622069: uncharacterized protein LOC102622069 isoform X1 [K10643; EC 2.3.2.27]
* 102631197: uncharacterized protein LOC102631197 isoform X1 [K10643; EC 2.3.2.27]
* 102614741: probable CCR4-associated factor 1 homolog 11 [K12581]
* 102622681: probable CCR4-associated factor 1 homolog 7 [K12581]
* 102626974: probable CCR4-associated factor 1 homolog 6 [K12581]
* 102628865: probable CCR4-associated factor 1 homolog 6 [K12581]
* 102630158: probable CCR4-associated factor 1 homolog 11 [K12581]
* 107174345: putative CCR4-associated factor 1 homolog 8 [K12581]
* 127903028: putative CCR4-associated factor 1 homolog 8 [K12581]
* 102610349: cell differentiation protein rcd1-like isoform X2 [K12606]
* 102618037: uncharacterized protein LOC102618037 isoform X1 [K12606]
* 102620348: uncharacterized protein LOC102620348 [K12607]
* 102608334: ABC transporter I family member 19 [K12608]
* 102620284: ABC transporter I family member 20 [K12608]
* 102607120: DExH-box ATP-dependent RNA helicase DExH3 isoform X1 [K14442; EC 5.6.2.6]
* 102617632: DExH-box ATP-dependent RNA helicase DExH5, mitochondrial isoform X1 [K14442; EC 5.6.2.6]
* 102624626: DExH-box ATP-dependent RNA helicase DExH6 [K14442; EC 5.6.2.6]
* 102628100: DExH-box ATP-dependent RNA helicase DExH3 isoform X1 [K14442; EC 5.6.2.6]
* 102628348: DExH-box ATP-dependent RNA helicase DExH1 isoform X1 [K14442; EC 5.6.2.6]
* 102621635: poly(A)-specific ribonuclease PARN-like isoform X2 [K01148; EC 3.1.13.4]
* 102630341: poly(A)-specific ribonuclease PARN isoform X1 [K01148; EC 3.1.13.4]
* PABP2 (102577977): poly A-binding protein 2 [K13126]
* 102615487: polyadenylate-binding protein 3 [K13126]
* 102616823: polyadenylate-binding protein 2-like [K13126]
* 102618925: polyadenylate-binding protein 7 [K13126]
* 102628035: polyadenylate-binding protein 2-like [K13126]
* 102609579: mRNA-decapping enzyme-like protein [K12611; EC 3.-.-.-]
* 102614642: mRNA-decapping enzyme-like protein isoform X4 [K12611; EC 3.-.-.-]
* 102622483: mRNA-decapping enzyme subunit 2 [K12613; EC 3.6.1.62]
* 102614788: DEAD-box ATP-dependent RNA helicase 8 [K12614; EC 5.6.2.7]
* 127901135: DEAD-box ATP-dependent RNA helicase 8 [K12614; EC 5.6.2.7]
* 102625105: enhancer of mRNA-decapping protein 4-like isoform X1 [K12616]
* 102631233: enhancer of mRNA-decapping protein 4-like [K12616]
* 102611484: protein PAT1 homolog isoform X1 [K12617]
* 102618153: protein PAT1 homolog 1-like isoform X1 [K12617]
* 102623051: 5'-3' exoribonuclease 3 isoform X1 [K12619; EC 3.1.13.-]
* 102608898: sm-like protein LSM1A [K12620]
* 102617712: sm-like protein LSM1B [K12620]
* 102628439: sm-like protein LSM2 [K12621]
* 102612141: sm-like protein LSM3B [K12622]
* 102613630: probable U6 snRNA-associated Sm-like protein LSm4 [K12623]
* 102620919: probable U6 snRNA-associated Sm-like protein LSm4 isoform X2 [K12623]
* 102627562: sm-like protein LSM5 [K12624]
* 102615299: sm-like protein LSM36B [K12625]
* 102624901: sm-like protein LSM7 [K12626]
* 102610236: sm-like protein LSM8 [K12627]
* 102612999: enolase 1, chloroplastic [K01689; EC 4.2.1.11]
* 102616210: enolase [K01689; EC 4.2.1.11]
* 102622213: enolase-like [K01689; EC 4.2.1.11]
* 102626839: cytosolic enolase 3 [K01689; EC 4.2.1.11]
* 102615727: polyribonucleotide nucleotidyltransferase 1, chloroplastic isoform X1 [K00962; EC 2.7.7.8]
* 102628795: polyribonucleotide nucleotidyltransferase 2, mitochondrial isoform X1 [K00962; EC 2.7.7.8]
* 102613336: uncharacterized protein LOC102613336 [K03654; EC 5.6.2.4]
* 102607235: ATP-dependent 6-phosphofructokinase 3-like [K00850; EC 2.7.1.11]
* 102616327: ATP-dependent 6-phosphofructokinase 6-like [K00850; EC 2.7.1.11]
* 102618905: LOW QUALITY PROTEIN: ATP-dependent 6-phosphofructokinase 6 [K00850; EC 2.7.1.11]
* 102624074: ATP-dependent 6-phosphofructokinase 2 [K00850; EC 2.7.1.11]
* 102625221: ATP-dependent 6-phosphofructokinase 4, chloroplastic isoform X1 [K00850; EC 2.7.1.11]
* 102630185: ATP-dependent 6-phosphofructokinase 5, chloroplastic [K00850; EC 2.7.1.11]
* 102606731: heat shock 70 kDa protein, mitochondrial [K04043]
* 102615346: heat shock 70 kDa protein, mitochondrial [K04043]
* 102621250: heat shock 70 kDa protein, mitochondrial-like [K04043]
* 102609990: ruBisCO large subunit-binding protein subunit beta, chloroplastic isoform X2 [K04077; EC 5.6.1.7]
* 102611539: chaperonin 60 subunit alpha 2, chloroplastic isoform X1 [K04077; EC 5.6.1.7]
* 102614876: ruBisCO large subunit-binding protein subunit alpha [K04077; EC 5.6.1.7]
* 102617370: chaperonin CPN60-1, mitochondrial-like [K04077; EC 5.6.1.7]
* 102620413: chaperonin CPN60-2, mitochondrial [K04077; EC 5.6.1.7]
* 102625215: ruBisCO large subunit-binding protein subunit beta, chloroplastic [K04077; EC 5.6.1.7]
* 102627200: chaperonin CPN60-like 2, mitochondrial isoform X1 [K04077; EC 5.6.1.7]
* 102630227: chaperonin CPN60-1, mitochondrial-like isoform X4 [K04077; EC 5.6.1.7]
* 102631061: chaperonin CPN60-1, mitochondrial-like isoform X1 [K04077; EC 5.6.1.7]
* 107176643: chaperonin CPN60-1, mitochondrial-like [K04077; EC 5.6.1.7]
* 102608147: 30S ribosomal protein 2, chloroplastic [K28431]
